Lysine biosynthesis - Pseudaeromonas aegiceratis
KEGG pathway pagi00300
Organism: Pseudaeromonas aegiceratis (Prokaryotes > Bacteria > other Gammaproteobacteria > Pseudaeromonas)
Derived from the reference map by orthology, which does not show that the pathway is active here.
Class: Metabolism > Amino acid metabolism

Lysine biosynthesis, succinyl-DAP pathway, aspartate => lysine (module M00016, complete in this genome)
Step 1: L-Aspartate => 4-Phospho-L-aspartate. ATP + L-Aspartate <=> ADP + 4-Phospho-L-aspartate (R00480, EC 2.7.2.4). Catalysed by aspartate kinase: lysC (ABHF91_06115), ABHF91_13920; bifunctional aspartokinase / homoserine dehydrogenase 1: thrA (ABHF91_04945); bifunctional aspartokinase / homoserine dehydrogenase 2: ABHF91_01700.
Step 2: 4-Phospho-L-aspartate => L-Aspartate 4-semialdehyde. L-Aspartate 4-semialdehyde + Orthophosphate + NADP+ <=> 4-Phospho-L-aspartate + NADPH + H+ (R02291, EC 1.2.1.11). Catalysed by aspartate-semialdehyde dehydrogenase: ABHF91_10320, asd (ABHF91_12140).
Step 3: L-Aspartate 4-semialdehyde => (2S,4S)-4-Hydroxy-2,3,4,5-tetrahydrodipicolinate. L-Aspartate 4-semialdehyde + Pyruvate <=> (2S,4S)-4-Hydroxy-2,3,4,5-tetrahydrodipicolinate + H2O (R10147, EC 4.3.3.7). Catalysed by 4-hydroxy-tetrahydrodipicolinate synthase: dapA (ABHF91_05770), dapA (ABHF91_14835).
Step 4: (2S,4S)-4-Hydroxy-2,3,4,5-tetrahydrodipicolinate => 2,3,4,5-Tetrahydrodipicolinate. 2,3,4,5-Tetrahydrodipicolinate + NAD+ + H2O <=> (2S,4S)-4-Hydroxy-2,3,4,5-tetrahydrodipicolinate + NADH + H+ (R04198, EC 1.17.1.8). Catalysed by 4-hydroxy-tetrahydrodipicolinate reductase: dapB (ABHF91_10945). Alternatively: 2,3,4,5-Tetrahydrodipicolinate + NADP+ + H2O <=> (2S,4S)-4-Hydroxy-2,3,4,5-tetrahydrodipicolinate + NADPH + H+ (R04199, EC 1.17.1.8). Catalysed by 4-hydroxy-tetrahydrodipicolinate reductase: dapB.
Step 5: 2,3,4,5-Tetrahydrodipicolinate => N-Succinyl-2-L-amino-6-oxoheptanedioate. Succinyl-CoA + 2,3,4,5-Tetrahydrodipicolinate + H2O <=> CoA + N-Succinyl-2-L-amino-6-oxoheptanedioate (R04365, EC 2.3.1.117). Catalysed by 2,3,4,5-tetrahydropyridine-2,6-dicarboxylate N-succinyltransferase: dapD (ABHF91_12405).
Step 6: N-Succinyl-2-L-amino-6-oxoheptanedioate <=> N-Succinyl-LL-2,6-diaminoheptanedioate. N-Succinyl-LL-2,6-diaminoheptanedioate + 2-Oxoglutarate <=> N-Succinyl-2-L-amino-6-oxoheptanedioate + L-Glutamate (R04475, EC 2.6.1.17). Catalysed by acetylornithine/N-succinyldiaminopimelate aminotransferase: ABHF91_03335.
Step 7: N-Succinyl-LL-2,6-diaminoheptanedioate => LL-2,6-Diaminoheptanedioate. N-Succinyl-LL-2,6-diaminoheptanedioate + H2O <=> Succinate + LL-2,6-Diaminoheptanedioate (R02734, EC 3.5.1.18). Catalysed by succinyl-diaminopimelate desuccinylase: dapE (ABHF91_05815).
Step 8: LL-2,6-Diaminoheptanedioate <=> meso-2,6-Diaminoheptanedioate (R02735, EC 5.1.1.7). Catalysed by diaminopimelate epimerase: dapF (ABHF91_16635).
Step 9: meso-2,6-Diaminoheptanedioate => L-Lysine. meso-2,6-Diaminoheptanedioate <=> L-Lysine + CO2 (R00451, EC 4.1.1.20). Catalysed by diaminopimelate decarboxylase: lysA (ABHF91_16640).

Further reactions
* 2-Oxoadipate <=> L-2-Aminoadipate. L-2-Aminoadipate + 2-Oxoglutarate <=> 2-Oxoadipate + L-Glutamate (R01939, EC 2.6.1.39). Catalysed by 2-aminoadipate transaminase: ABHF91_06445.
* meso-2,6-Diaminoheptanedioate => UDP-N-acetylmuramoyl-L-alanyl-gamma-D-glutamyl-meso-2,6-diaminopimelate. ATP + UDP-N-acetylmuramoyl-L-alanyl-D-glutamate + meso-2,6-Diaminoheptanedioate <=> ADP + Orthophosphate + UDP-N-acetylmuramoyl-L-alanyl-gamma-D-glutamyl-meso-2,6-diaminopimelate (R02788, EC 6.3.2.13). Catalysed by UDP-N-acetylmuramoyl-L-alanyl-D-glutamate--2,6-diaminopimelate ligase: murE (ABHF91_15385).
* UDP-N-acetylmuramoyl-L-alanyl-gamma-D-glutamyl-meso-2,6-diaminopimelate => UDP-N-acetylmuramoyl-L-alanyl-D-glutamyl-6-carboxy-L-lysyl-D-alanyl-D-alanine. ATP + UDP-N-acetylmuramoyl-L-alanyl-gamma-D-glutamyl-meso-2,6-diaminopimelate + D-Alanyl-D-alanine <=> ADP + Orthophosphate + UDP-N-acetylmuramoyl-L-alanyl-D-glutamyl-6-carboxy-L-lysyl-D-alanyl-D-alanine (R04617, EC 6.3.2.10). Catalysed by UDP-N-acetylmuramoyl-tripeptide--D-alanyl-D-alanine ligase: murF (ABHF91_15380).
* L-Homoserine <=> L-Aspartate 4-semialdehyde. L-Homoserine + NAD+ <=> L-Aspartate 4-semialdehyde + NADH + H+ (R01773, EC 1.1.1.3). Catalysed by bifunctional aspartokinase / homoserine dehydrogenase 1: thrA; bifunctional aspartokinase / homoserine dehydrogenase 2: ABHF91_01700.
* L-Homoserine <=> L-Aspartate 4-semialdehyde. L-Homoserine + NADP+ <=> L-Aspartate 4-semialdehyde + NADPH + H+ (R01775, EC 1.1.1.3). Catalysed by bifunctional aspartokinase / homoserine dehydrogenase 1: thrA; bifunctional aspartokinase / homoserine dehydrogenase 2: ABHF91_01700.

Modules complete in this genome
* Lysine biosynthesis, succinyl-DAP pathway, aspartate => lysine (M00016)
